# Bacillus anthracis PR10-4

Carbohydrate-active enzymes of this genome, by CAZy family (locus or protein name [GenBank protein]).
Taxonomy ID: 1392
Lineage: cellular organisms; Bacteria; Bacillati; Bacillota; Bacilli; Caryophanales; Bacillaceae; Bacillus; Bacillus cereus group
Glycoside Hydrolases (GH) in 26 proteins; GlycosylTransferases (GT) in 44 proteins; Polysaccharide Lyases (PL) in 1 proteins; Carbohydrate Esterases (CE) in 11 proteins; Auxiliary Activitys (AA) in 2 proteins; Carbohydrate-Binding Modules (CBM) in 15 proteins

GH4
  AOD69_26505 [ANR60581.1]
GH8
  AOD69_13195 [ANR58084.1]
GH13
  AOD69_20540 [ANR59467.1]
  AOD69_03435 [ANR56303.1]
  AOD69_06005 [ANR56767.1]
  AOD69_17270 [ANR58837.1]
  AOD69_02070 [ANR56058.1]
GH18
  AOD69_18720 [ANR59116.1]
GH18+CBM2
  AOD69_02140 [ANR56072.1]
GH23
  AOD69_08585 [ANR57248.1]
GH25
  AOD69_02625 [ANR56166.1]
  AOD69_17045 [ANR58793.1]
  AOD69_13825 [ANR58201.1]
GH32
  AOD69_04145 [ANR56418.1]
GH73
  AOD69_09105 [ANR57335.1]
GH113
  AOD69_16210 [ANR60949.1]
GH126
  AOD69_26575 [ANR60595.1]
GH170
  AOD69_04485 [ANR56484.1]
  AOD69_04310 [ANR56450.1]
  AOD69_04340 [ANR56456.1]
GHnc
  AOD69_09830 [ANR57467.1]
GT1
  AOD69_10375 [ANR57567.1]
  AOD69_13035 [ANR58054.1]
GT2
  AOD69_08525 (fragment) [ANR57239.1]
  AOD69_08150 [ANR57169.1]
  AOD69_08555 (fragment) [ANR57243.1]
  AOD69_11290 [ANR57733.1]
  AOD69_27625 [ANR60799.1]
  AOD69_06255 [ANR56814.1]
  AOD69_27660 [ANR60806.1]
  AOD69_06275 [ANR56818.1]
GT2+GT2
  AOD69_17420 [ANR58865.1]
  AOD69_14850 [ANR58393.1]
  AOD69_02735 [ANR56187.1]
  AOD69_14835 [ANR58390.1]
  AOD69_02715 [ANR60867.1]
  AOD69_14860 [ANR58394.1]
GT4
  AOD69_24325 [ANR60191.1]
  AOD69_27590 [ANR60792.1]
  AOD69_26840 (fragment) [ANR60646.1]
  AOD69_07885 [ANR57118.1]
  AOD69_26855 [ANR60649.1]
  AOD69_26860 [ANR60650.1]
  AOD69_08155 [ANR57170.1]
GT4+GT4
  AOD69_26835 (fragment) [ANR60645.1]
GT5
  AOD69_24840 [ANR60990.1]
GT26
  AOD69_27585 [ANR60791.1]
  AOD69_14135 [ANR58258.1]
GT28
  AOD69_02755 [ANR56191.1]
  AOD69_19675 [ANR60963.1]
  AOD69_21735 [ANR59696.1]
GT35
  AOD69_24835 [ANR60289.1]
GT51
  AOD69_11620 [ANR57796.1]
  AOD69_27355 [ANR60747.1]
  AOD69_07480 [ANR57046.1]
  AOD69_07960 [ANR57133.1]
  AOD69_05585 [ANR56688.1]
  AOD69_02995 [ANR56221.1]
GT119
  AOD69_19680 [ANR59302.1]
  AOD69_20190 [ANR59400.1]
  AOD69_21275 [ANR59606.1]
  AOD69_06250 [ANR56813.1]
GT121
  AOD69_08145 [ANR57168.1]
GTnc
  AOD69_08540 [ANR57241.1]
  AOD69_17395 (fragment) [ANR58860.1]
PLnc
  AOD69_26830 [ANR60644.1]
CE4
  AOD69_26480 [ANR60576.1]
  AOD69_09790 [ANR57460.1]
  AOD69_09855 [ANR57472.1]
  AOD69_19150 [ANR59199.1]
  AOD69_09195 [ANR57351.1]
  AOD69_17880 [ANR58957.1]
  AOD69_00810 [ANR55856.1]
  AOD69_14475 [ANR58322.1]
  AOD69_02335 [ANR56110.1]
CE9
  AOD69_20750 [ANR60969.1]
CE14
  AOD69_07880 [ANR57117.1]
AA10
  AOD69_13940 [ANR58222.1]
AA10+CBM5
  AOD69_13770 [ANR58192.1]
CBM34+GH13
  AOD69_20535 [ANR59466.1]
CBM41+CBM48+GH13
  AOD69_13455 [ANR58131.1]
CBM48+GH13
  AOD69_24855 [ANR60292.1]
CBM50
  AOD69_07640 [ANR57074.1]
  AOD69_22620 [ANR59864.1]
  AOD69_22785 [ANR59896.1]
  AOD69_07605 [ANR57067.1]
CBM50+CBM50
  AOD69_18900 [ANR59152.1]
CBM50+CBM50+GH18
  AOD69_17830 [ANR58947.1]
CBM68+CBM48+GH13
  AOD69_24025 [ANR60133.1]
CBM92
  AOD69_16045 [ANR58610.1]